MapMan bin: Cell cycle organisation > cytokinesis > endoplasmic reticulum (ER) reorganisation > ER tubulae formation factor (RHD3/RL)
Species: Schrenkiella parvula
Database: MapMan bin assignment (PLAZA 5.0)
Identifier: 13.4.5.2
Parent bin: Cell cycle organisation > cytokinesis > endoplasmic reticulum (ER) reorganisation

Genes assigned to this bin (4):
Sp5g27930, Sp7g32790, Sp3g12090, Sp2g09980
